Glycogen biosynthesis in Christensenella minuta

Class: Glycan biosynthesis. Proteins placed by automatic annotation (unreviewed entries).

Member: glucose-1-phosphate adenylyltransferase (EC 2.7.7.27). Genes: glgC (HMPREF3293_02002, A0A136Q276)
  alpha-D-glucose 1-phosphate + ATP + H(+) = ADP-alpha-D-glucose + diphosphate [RHEA:12120]
Member: starch synthase (EC 2.4.1.21). Genes: glgA (HMPREF3293_02004, A0A136Q277)
  [(1->4)-alpha-D-glucosyl](n) + ADP-alpha-D-glucose = [(1->4)-alpha-D-glucosyl](n+1) + ADP + H(+) [RHEA:18189]
Other members. Genes: glgB (HMPREF3293_02001, A0A136Q263)
